One subsystem of 2608999.3 (emmamglass/ProbioticsAndWomensHealth), a genome-scale metabolic model of Cupriavidus cauae: 10 reactions and 46 genes.
The model file names no subsystems; reactions are grouped by the subsystem or pathway that their identifiers have in BiGG, VMH, KEGG or MetaCyc, so a group may be only a fragment of its pathway.
Identifiers like pus:CKA81_09120 are KEGG genes, often of other species, which seem to stand in for this genome's matching genes.

1. 3-Hydroxypropionyl-CoA hydro-lyase, EC 4.2.1.116, 4.2.1.17
   3-Hydroxypropanoyl-CoA <-> Acrylyl-CoA + H2O  (cytosol)
   Genes: pus:CKA81_09120 or dex:HWD60_13890 or txi:TH3_10075 or rpj:N234_00500 or cgd:CR3_2437 or cuh:BJN34_24065 or bhz:ACR54_00516 or cgd:CR3_3062 or anx:ACH33_09500

2. Propanoyl-Coa:(Acceptor) 2,3-Oxidoreductase, EC 1.3.99.3
   FADH2 + Acrylyl-CoA -> FAD + Propionyl-CoA  (cytosol)
   Genes: reh:H16_B0722 or sen:SACE_5025 or rpt:Rpal_0885 or rme:Rmet_5358 or cgd:CR3_3895 or reh:H16_B0721 or vpd:VAPA_2c01070 or cgd:CR3_1009 or cgd:CR3_3066 or cgd:CR3_3108 or rin:ACS15_4403 or axe:P40_21395 or rme:Rmet_5357 or fre:Franean1_4497 or btei:WS51_21140 or cgd:CR3_0891 or cgd:CR3_4505 or boz:DBV39_08730 or hdt:HYPDE_28608 or rpj:N234_27510 or vei:Veis_1810 or cgd:CR3_1771

3. 3-aminopropanal:NAD+ oxidoreductase, EC 1.2.1.-, 1.2.1.19, 1.2.1.3
   3-Aminopropanal + H2O + NAD <-> beta-Alanine + NADH + 2 H+  (cytosol)
   Genes: cgd:CR3_1231 or rpj:N234_23300 or cgd:CR3_1990 or cgd:CR3_4330 or sld:T261_0279 or cgd:CR3_2485 or ctt:CtCNB1_3907

4. Pantoate:Beta-Alanine Ligase (Amp-Forming), EC 6.3.2.1
   Pantoate + ATP + beta-Alanine -> PAN + PPi + AMP + 2 H+  (cytosol)
   Genes: cgd:CR3_0453

5. Beta-Alanine--Pyruvate Aminotransferase, EC 2.6.1.18
   L-Alanine + 3-Oxopropanoate <-> Pyruvate + beta-Alanine  (cytosol)
   Genes: cgd:CR3_0211

6. 3-Aminopropanoate:2-oxoglutarate aminotransferase, EC 2.6.1.19, 2.6.1.55
   2-Oxoglutarate + beta-Alanine <-> L-Glutamate + 3-Oxopropanoate  (cytosol)
   Genes: cgd:CR3_3229

7. 3-Oxopropanoate:NAD+ oxidoreductase (decarboxylating,, EC 1.2.1.18, 1.2.1.27
   NAD + CoA + 3-Oxopropanoate <-> NADH + CO2 + Acetyl-CoA  (cytosol)
   Genes: cgd:CR3_3502 or cbw:RR42_s2814

8. 3-Oxopropanoate:NADP+ oxidoreductase (decarboxylating,, EC 1.2.1.18
   NADP + CoA + 3-Oxopropanoate <-> NADPH + CO2 + Acetyl-CoA  (cytosol)
   Genes: cgd:CR3_3502 or cbw:RR42_s2814

9. L-Aspartate 1-Carboxy-Lyase (Beta-Alanine-Forming), EC 4.1.1.11, 4.1.1.15
   L-Aspartate + H+ -> beta-Alanine + CO2  (cytosol)
   Genes: cgd:CR3_2314

10. Malonyl-CoA Decarboxylase, EC 4.1.1.9
   H+ + Malonyl-CoA -> CO2 + Acetyl-CoA  (cytosol)
   Genes: sme:SMa0151 or cgd:CR3_0431

Subsystem: beta-Alanine metabolism